Organism: Xenopus tropicalis

Ligands in cell-cell communication lists:
1. [this receptor]: listed by ConnectomeDB2025; inferred from the human pair; PMID 18227064

Receptor: lrfn5